A KEGG organism pathway
Organism: Bartonella quintana RM-11 (Prokaryotes > Bacteria > Alphaproteobacteria > Bartonella)
Derived from the reference map by orthology, which does not show that the pathway is active here.

[Reaction sequence 1 (genes listed for only part of it)]
Step 1: Pyruvate => (S)-2-Acetolactate. Reaction R00226. No gene is listed for this step.
Step 2: (S)-2-Acetolactate <=> 3-Hydroxy-3-methyl-2-oxobutanoic acid (R05071, EC 1.1.1.86). Catalysed by ketol-acid reductoisomerase: RM11_0813.
Step 3: 3-Hydroxy-3-methyl-2-oxobutanoic acid <=> (R)-2,3-Dihydroxy-3-methylbutanoate. (R)-2,3-Dihydroxy-3-methylbutanoate + NADP+ <=> 3-Hydroxy-3-methyl-2-oxobutanoic acid + NADPH + H+ (R04440, EC 1.1.1.86). Catalysed by ketol-acid reductoisomerase: RM11_0813.
Alternative to steps 2-3: (S)-2-Acetolactate => (R)-2,3-Dihydroxy-3-methylbutanoate. (R)-2,3-Dihydroxy-3-methylbutanoate + NADP+ <=> (S)-2-Acetolactate + NADPH + H+ (R04439, EC 1.1.1.86). Catalysed by ketol-acid reductoisomerase: RM11_0813.
Step 4: (R)-2,3-Dihydroxy-3-methylbutanoate => 3-Methyl-2-oxobutanoic acid. Reaction R04441. No gene is listed for this step.
Step 5: 3-Methyl-2-oxobutanoic acid => L-Valine. L-Valine + 2-Oxoglutarate <=> 3-Methyl-2-oxobutanoic acid + L-Glutamate (R01214, EC 2.6.1.42). Catalysed by branched-chain amino acid aminotransferase: RM11_0733.
Step 6: New starting compound: 2-Oxobutanoate => (S)-2-Aceto-2-hydroxybutanoate. Reaction R08648. No gene is listed for this step.
Step 7: (S)-2-Aceto-2-hydroxybutanoate <=> (R)-3-Hydroxy-3-methyl-2-oxopentanoate (R05069, EC 1.1.1.86). Catalysed by ketol-acid reductoisomerase: RM11_0813.
Step 8: (R)-3-Hydroxy-3-methyl-2-oxopentanoate <=> (R)-2,3-Dihydroxy-3-methylpentanoate. (R)-2,3-Dihydroxy-3-methylpentanoate + NADP+ <=> (R)-3-Hydroxy-3-methyl-2-oxopentanoate + NADPH + H+ (R05068, EC 1.1.1.86). Catalysed by ketol-acid reductoisomerase: RM11_0813.
Step 9: (R)-2,3-Dihydroxy-3-methylpentanoate => (S)-3-Methyl-2-oxopentanoic acid. Reaction R05070. No gene is listed for this step.
Step 10: (S)-3-Methyl-2-oxopentanoic acid => L-Isoleucine. L-Isoleucine + 2-Oxoglutarate <=> (S)-3-Methyl-2-oxopentanoic acid + L-Glutamate (R02199, EC 2.6.1.42). Catalysed by branched-chain amino acid aminotransferase: RM11_0733.

[Further reactions]
L-Leucine <=> 4-Methyl-2-oxopentanoate. L-Leucine + 2-Oxoglutarate <=> 4-Methyl-2-oxopentanoate + L-Glutamate (R01090, EC 2.6.1.42). Catalysed by branched-chain amino acid aminotransferase: RM11_0733.

This pathway is Valine, leucine and isoleucine biosynthesis - Bartonella quintana RM-11.
KEGG pathway bqr00290
Class: Metabolism > Amino acid metabolism
